Organism: Ephemeroptericola cinctiostellae F02, genome GCF_003339525.1 (Betaproteobacteria); 36 of 67 orthologous groups of one pathway present.

- DusA, tRNA-dihydrouridine synthase (COG0042; EC 1.3.1.91): DTO96_RS11755 (WP_114563674.1, 335 aa), DTO96_RS12380 (WP_114563792.1, 336 aa)
  (1) 5,6-dihydrouridine(20) in tRNA + NADP(+) = uridine(20) in tRNA + NADPH + H(+). (2) 5,6-dihydrouridine(20) in tRNA + NAD(+) = uridine(20) in tRNA + NADH + H(+)
- MiaA, tRNA A37 N6-isopentenylltransferase MiaA (COG0324; EC 2.5.1.75): DTO96_RS01020 (WP_114563863.1, 310 aa)
  adenosine(37) in tRNA + dimethylallyl diphosphate = N(6)-dimethylallyladenosine(37) in tRNA + diphosphate
- MiaB, tRNA A37 methylthiotransferase MiaB (COG0621; EC 2.8.4.3): DTO96_RS05480 (WP_114562571.1, 451 aa), DTO96_RS07635 (WP_114562948.1, 472 aa)
  N(6)-dimethylallyladenosine(37) in tRNA + (sulfur carrier)-SH + AH2 + 2 S-adenosyl-L-methionine = 2-methylsulfanyl-N(6)-dimethylallyladenosine(37) in tRNA + (sulfur carrier)-H + 5'-deoxyadenosine + L-methionine + A + S-adenosyl-L-homocysteine + 2 H(+)
- TsaB, tRNA A37 threonylcarbamoyladenosine modification protein TsaB (COG1214): DTO96_RS09200 (WP_114563225.1, 248 aa)
- TsaC, tRNA A37 threonylcarbamoyladenosine synthetase subunit TsaC/SUA5/YrdC (COG0009; EC 2.7.7.87): DTO96_RS11155 (WP_114563568.1, 329 aa)
  L-threonine + hydrogencarbonate + ATP = L-threonylcarbamoyladenylate + diphosphate + H2O
- TsaD, tRNA A37 threonylcarbamoyltransferase TsaD (COG0533; EC 2.3.1.234): DTO96_RS00730 (WP_114561744.1, 340 aa)
  L-threonylcarbamoyladenylate + adenosine(37) in tRNA = N(6)-L-threonylcarbamoyladenosine(37) in tRNA + AMP + H(+)
- TsaE, tRNA A37 threonylcarbamoyladenosine biosynthesis protein TsaE (COG0802): DTO96_RS02905 (WP_225972544.1, 174 aa)
- TcdA, tRNA A37 threonylcarbamoyladenosine dehydratase (COG1179): DTO96_RS05130 (WP_114562511.1, 279 aa)
- TrmB, tRNA G46 N7-methylase TrmB (COG0220; EC 2.1.1.33): DTO96_RS11590 (WP_225972506.1, 203 aa)
  guanosine(46) in tRNA + S-adenosyl-L-methionine = N(7)-methylguanosine(46) in tRNA + S-adenosyl-L-homocysteine
- TrmD, tRNA G37 N-methylase TrmD (COG0336; EC 2.1.1.228): DTO96_RS09755 (WP_114564018.1, 265 aa)
  guanosine(37) in tRNA + S-adenosyl-L-methionine = N(1)-methylguanosine(37) in tRNA + S-adenosyl-L-homocysteine + H(+)
- MnmE, tRNA U34 5-carboxymethylaminomethyl modifying GTPase MnmE/TrmE (COG0486): DTO96_RS01515 (WP_114563871.1, 468 aa)
- PcnB, tRNA nucleotidyltransferase/poly(A) polymerase (COG0617; EC 2.7.7.72): DTO96_RS07810 (WP_114562982.1, 474 aa), DTO96_RS08480 (WP_114563096.1, 423 aa)
  a tRNA precursor + 2 CTP + ATP = a tRNA with a 3' CCA end + 3 diphosphate
- QueA, S-adenosylmethionine:tRNA-ribosyltransferase-isomerase (queuine synthetase) (COG0809; EC 2.4.99.17): DTO96_RS11750 (WP_114563673.1, 370 aa)
  7-aminomethyl-7-carbaguanosine(34) in tRNA + S-adenosyl-L-methionine = epoxyqueuosine(34) in tRNA + adenine + L-methionine + 2 H(+)
- QueC, 7-cyano-7-deazaguanine synthase (queuosine biosynthesis) (COG0603; EC 6.3.4.20): DTO96_RS10265 (WP_114563411.1, 257 aa)
  7-carboxy-7-carbaguanine + NH4(+) + 2 ATP = 7-cyano-7-carbaguanine + 2 AMP + 2 diphosphate + 2 H(+)
- QueD, 6-pyruvoyl-tetrahydropterin synthase (COG0720; EC 4.1.2.50): DTO96_RS12985 (WP_225972602.1, 131 aa)
  7,8-dihydroneopterin 3'-triphosphate + H2O = 6-carboxy-5,6,7,8-tetrahydropterin + triphosphate + acetaldehyde + 2 H(+)
- QueE, 7-carboxy-7-deazaguanine synthase NrdG/QueE (COG0602; EC:4.3.99.3): DTO96_RS10255 (WP_114563409.1, 209 aa)
  6-carboxy-5,6,7,8-tetrahydropterin + H(+) = 7-carboxy-7-carbaguanine + NH4(+)
- QueFC, NADPH-dependent 7-cyano-7-deazaguanine reductase QueF, C-terminal domain (COG0780; EC 1.7.1.13): DTO96_RS10250 (WP_114563408.1, 143 aa)
  7-aminomethyl-7-carbaguanine + 2 NADP(+) = 7-cyano-7-carbaguanine + 2 NADPH + 3 H(+)
- QueG, Epoxyqueuosine reductase QueG (queuosine biosynthesis) (COG1600; EC 1.17.99.6): DTO96_RS02900 (WP_114562129.1, 387 aa)
  epoxyqueuosine(34) in tRNA + AH2 = queuosine(34) in tRNA + A + H2O
- SpoU, tRNA G18 (ribose-2'-O)-methylase SpoU (COG0566; EC 2.1.1.34): DTO96_RS04345 (WP_114562381.1, 246 aa), DTO96_RS09970 (WP_114563359.1, 257 aa)
  guanosine(18) in tRNA + S-adenosyl-L-methionine = 2'-O-methylguanosine(18) in tRNA + S-adenosyl-L-homocysteine + H(+)
- TadA, tRNA(Arg) A34 adenosine deaminase TadA (COG0590; EC 3.5.4.33): DTO96_RS11545 (WP_114563636.1, 172 aa)
  adenosine(34) in tRNA + H2O + H(+) = inosine(34) in tRNA + NH4(+)
- RluF, tRNA(Tyr)-35 pseudouridylate synthase RluF (COG1187): DTO96_RS00865 (WP_114561765.1, 620 aa), DTO96_RS07340 (WP_114562900.1, 554 aa), DTO96_RS07415 (WP_114562913.1, 235 aa), DTO96_RS13030 (WP_114563047.1, 243 aa)
- Tgt, Queuine/archaeosine tRNA-ribosyltransferase (COG0343; EC 2.4.2.29): DTO96_RS11745 (WP_114563672.1, 372 aa)
  7-aminomethyl-7-carbaguanine + guanosine(34) in tRNA = 7-aminomethyl-7-carbaguanosine(34) in tRNA + guanine
- TilS, tRNA(Ile)-lysidine synthase TilS/MesJ or tRNA-C32 2-thiocytidine synthase TtcA (COG0037; EC 6.3.4.19;EC 2.8.1.-): DTO96_RS02515 (WP_114562060.1, 316 aa), DTO96_RS07925 (WP_114563002.1, 446 aa)
  cytidine(34) in tRNA(Ile2) + L-lysine + ATP = lysidine(34) in tRNA(Ile2) + AMP + diphosphate + H(+)
- Trm4, tRNA-C34 or C48 C5-methylase Trm4/Trm9 (COG0144; EC:2.1.1.229;EC 2.1.1.-): DTO96_RS02625 (WP_225972542.1, 481 aa), DTO96_RS04080 (WP_114562335.1, 526 aa)
  5-(carboxymethyl)uridine(34) in tRNA + S-adenosyl-L-methionine = 5-(2-methoxy-2-oxoethyl)uridine(34) in tRNA + S-adenosyl-L-homocysteine
- Trm7, tRNA-C32/G34 (ribose-2'-O)-methylase Trm7 (COG0293; EC 2.1.1.205): DTO96_RS04150 (WP_114562347.1, 209 aa)
  cytidine(32)/guanosine(34) in tRNA + 2 S-adenosyl-L-methionine = 2'-O-methylcytidine(32)/2'-O-methylguanosine(34) in tRNA + 2 S-adenosyl-L-homocysteine + 2 H(+)
- TrmA, tRNA/tmRNA/rRNA uracil-C5-methylase, TrmA/RlmC/RlmD family (COG2265; EC 2.1.1.35;EC 2.1.1.189;EC 2.1.1.190): DTO96_RS11195 (WP_114563575.1, 450 aa)
  uridine(54) in tRNA + S-adenosyl-L-methionine = 5-methyluridine(54) in tRNA + S-adenosyl-L-homocysteine + H(+); uridine(747) in 23S rRNA + S-adenosyl-L-methionine = 5-methyluridine(747) in 23S rRNA + S-adenosyl-L-homocysteine + H(+); uridine(1939) in 23S rRNA + S-adenosyl-L-methionine = 5-methyluridine(1939) in 23S rRNA + S-adenosyl-L-homocysteine + H(+)
- TrmJ, tRNA-C32,U32 (ribose-2'-O)-methylase TrmJ or a related methyltransferase (COG0565; EC 2.1.1.200): DTO96_RS02560 (WP_114562068.1, 271 aa)
  (1) cytidine(32) in tRNA + S-adenosyl-L-methionine = 2'-O-methylcytidine(32) in tRNA + S-adenosyl-L-homocysteine + H(+). (2) uridine(32) in tRNA + S-adenosyl-L-methionine = 2'-O-methyluridine(32) in tRNA + S-adenosyl-L-homocysteine + H(+)
- Dcm, tRNA-C38 C5-methylase DNMT2/TRDMT1 (COG0270; EC 2.1.1.204): DTO96_RS13005 (WP_264080587.1, 139 aa)
  cytidine(38) in tRNA + S-adenosyl-L-methionine = 5-methylcytidine(38) in tRNA + S-adenosyl-L-homocysteine + H(+)
- CmoB, tRNA-U34 carboxymethyltransferase CmoB (COG0500; EC 2.5.1.-): DTO96_RS09635 (WP_114563295.1, 280 aa)
- CmoM, tRNA-U34 5-carboxymethoxyuridine methylase CmoM (COG2227; EC:2.1.1.-): DTO96_RS01870 (WP_114561941.1, 238 aa), DTO96_RS07885 (WP_114562994.1, 322 aa), DTO96_RS08010 (WP_157964376.1, 258 aa)
- TapT, tRNA-U47 aminocarboxypropyltransferase TapT (COG1187; EC:2.5.1.25): DTO96_RS00865 (WP_114561765.1, 620 aa), DTO96_RS07340 (WP_114562900.1, 554 aa), DTO96_RS07415 (WP_114562913.1, 235 aa), DTO96_RS13030 (WP_114563047.1, 243 aa)
  a uridine in tRNA + S-adenosyl-L-methionine = a 3-[(3S)-3-amino-3-carboxypropyl]uridine in tRNA + S-methyl-5'-thioadenosine + H(+)
- TrmL, tRNA(Leu) C34 or U34 (ribose-2'-O)-methylase TrmL, contains SPOUT domain (COG0219; EC 2.1.1.207): DTO96_RS01685 (WP_114561908.1, 156 aa)
  (1) cytidine(34) in tRNA + S-adenosyl-L-methionine = 2'-O-methylcytidine(34) in tRNA + S-adenosyl-L-homocysteine + H(+). (2) 5-carboxymethylaminomethyluridine(34) in tRNA(Leu) + S-adenosyl-L-methionine = 5-carboxymethylaminomethyl-2'-O-methyluridine(34) in tRNA(Leu) + S-adenosyl-L-homocysteine + H(+)
- TrmR, tRNA 5-hydroxyU34 O-methylase TrmR/YrrM (COG4122; EC 2.1.1.-): DTO96_RS01185 (WP_157964292.1, 223 aa), DTO96_RS01915 (WP_114561950.1, 195 aa), DTO96_RS11165 (WP_114563570.1, 238 aa)
- Trm14, tRNA-G6 N2-methylase Trm14 (COG0116; EC 2.1.1.256): DTO96_RS10220 (WP_308418247.1, 368 aa)
  guanosine(6) in tRNA + S-adenosyl-L-methionine = N(2)-methylguanosine(6) in tRNA + S-adenosyl-L-homocysteine + H(+)
- TruA, tRNA-U38,U39,U40 pseudouridine synthase TruA (COG0101; EC 5.4.99.12): DTO96_RS07050 (WP_114562849.1, 265 aa)
  uridine(38/39/40) in tRNA = pseudouridine(38/39/40) in tRNA
- TruB, tRNA-U55 pseudouridine synthase TruB (COG0130; EC 5.4.99.25): DTO96_RS07370 (WP_114562904.1, 324 aa)
  uridine(55) in tRNA = pseudouridine(55) in tRNA
Not found in this genome: MiaE (COG4445), Bud32 (COG3642), Pcc1 (COG2892), Trm11 (COG1041), MnmA (COG0482), MnmC (COG4121), MnmG (COG0445), CCA1 (COG1746), Cgi121 (COG1617), Gcd14 (COG2519), Pus10 (COG1258), SEN2 (COG1676), SelU (COG2603), Tan1 (COG1818), Thg1 (COG4021), TiaS (COG1571), TmcA (COG1444), TmcAL (COG1323), Trl1 (COG5324), Trm5 (COG2520), TrmFO (COG1206), TrmK (COG2384), TrmN6 (COG4123), TrmO (COG1720), TrmY (COG1901), Trm1 (COG1867), Trm10 (COG2419), TruD (COG0585), Tyw1 (COG0731), Tyw3 (COG1590),  (COG2117)

Pathway or system: tRNA modification.
